MapMan bin: Lipid metabolism > lipid degradation > fatty acid degradation > glyoxylate cycle > acetate-malate shunt
Species: Tarenaya hassleriana
Database: MapMan bin assignment (PLAZA 5.0)
Identifier: 5.7.3.6.6
Parent bin: Lipid metabolism > lipid degradation > fatty acid degradation > glyoxylate cycle
Child terms with annotated genes: Lipid metabolism > lipid degradation > fatty acid degradation > glyoxylate cycle > acetate-malate shunt > peroxisomal acetyl-CoA synthetase (ACN/BZU) (3)

Lipid metabolism > lipid degradation > fatty acid degradation > glyoxylate cycle > acetate-malate shunt > peroxisomal acetyl-CoA synthetase (ACN/BZU) (3):
THA.LOC104802600, THA.LOC104820275, THA.LOC104820274
